# Carotenoid biosynthesis - Deinococcus soli (ex Cha et al. 2016)
KEGG pathway dch00906
Organism: Deinococcus soli (ex Cha et al. 2016) (Prokaryotes > Bacteria > Deinococcota > Deinococcus)
Derived from the reference map by orthology, which does not show that the pathway is active here.
Only part of this genome's gene assignments is listed here.
Class: Metabolism > Metabolism of terpenoids and polyketides

## Lycopene biosynthesis, geranylgeranyl-PP => lycopene (module M00097, complete in this genome)
Step 1: Geranylgeranyl diphosphate => Prephytoene diphosphate. 2 Geranylgeranyl diphosphate <=> Diphosphate + Prephytoene diphosphate (R02065, EC 2.5.1.32). Catalysed by 15-cis-phytoene synthase: SY84_14770.
Step 2: Prephytoene diphosphate => 15-cis-Phytoene. Prephytoene diphosphate <=> Diphosphate + 15-cis-Phytoene (R04218, EC 2.5.1.32). Catalysed by 15-cis-phytoene synthase: SY84_14770.
Step 3: 15-cis-Phytoene => 15,9'-dicis-Phytofluene. Reaction R09653.
Step 4: 15,9'-dicis-Phytofluene => 9,15,9'-tricis-zeta-Carotene. Reaction R09654.
Step 5: 9,15,9'-tricis-zeta-Carotene => 9,9'-dicis-zeta-Carotene. Reaction R09655.
Step 6: 9,9'-dicis-zeta-Carotene => 7,9,9'-tricis-Neurosporene. Reaction R09656.
Step 7: 7,9,9'-tricis-Neurosporene => 7,9,7',9'-tetracis-Lycopene. Reaction R09658.
Step 8: 7,9,7',9'-tetracis-Lycopene => Lycopene. Reaction R07512.
Step 9: From the product of step 2: 15-cis-Phytoene => all-trans-Phytofluene. 15-cis-Phytoene + Acceptor <=> all-trans-Phytofluene + Reduced acceptor (R09692, EC 1.3.99.28, 1.3.99.29, 1.3.99.31). Catalysed by phytoene desaturase: SY84_14765.
Step 10: all-trans-Phytofluene => all-trans-zeta-Carotene. all-trans-Phytofluene + Acceptor <=> all-trans-zeta-Carotene + Reduced acceptor (R04787, EC 1.3.99.28, 1.3.99.29, 1.3.99.31). Catalysed by phytoene desaturase: SY84_14765.
Step 11: all-trans-zeta-Carotene => all-trans-Neurosporene. all-trans-zeta-Carotene + Reduced acceptor + Oxygen <=> all-trans-Neurosporene + 2 H2O + Acceptor (R04798, EC 1.3.99.26, 1.3.99.28, 1.3.99.31). Catalysed by phytoene desaturase: SY84_14765.
Step 12: all-trans-Neurosporene => Lycopene. all-trans-Neurosporene + Reduced acceptor + Oxygen <=> Lycopene + Acceptor + 2 H2O (R04800, EC 1.3.99.26, 1.3.99.31). Catalysed by phytoene desaturase: SY84_14765.

## Zeaxanthin biosynthesis, lycopene => beta-carotene => zeaxanthin (module M01045, partly present)
Step 1: Lycopene <=> gamma-Carotene (R05341, EC 5.5.1.19). Catalysed by lycopene beta-cyclase: SY84_15400; lycopene beta-cyclase: SY84_07010.
Step 2: gamma-Carotene <=> beta-Carotene (R03824, EC 5.5.1.19). Catalysed by lycopene beta-cyclase: SY84_15400; lycopene beta-cyclase: SY84_07010.
Step 3: beta-Carotene => beta-Cryptoxanthin. Reaction R07558.
Step 4: beta-Cryptoxanthin => Zeaxanthin. Reaction R07559.

## Further reactions
delta-Carotene <=> alpha-Carotene (R06962, EC 5.5.1.19). Catalysed by lycopene beta-cyclase: SY84_15400.
Prephytoene diphosphate => 15-cis-Phytoene. Prephytoene diphosphate <=> all-trans-Phytoene + Diphosphate (R07270, EC 2.5.1.32). Catalysed by 15-cis-phytoene synthase: SY84_14770.
all-trans-Neurosporene <=> beta-Zeacarotene (R04801, EC 5.5.1.19). Catalysed by lycopene beta-cyclase: SY84_15400.
beta-Zeacarotene <=> 7,8-Dihydro-beta-carotene (R07856, EC 5.5.1.19). Catalysed by lycopene beta-cyclase: SY84_15400.

## Modules complete in this genome
Lycopene biosynthesis, geranylgeranyl-PP => lycopene (M00097)
